FMN biosynthesis in Paracoccus shanxieyensis

Class: Cofactor biosynthesis. Proteins placed by automatic annotation (unreviewed entries).

Sub-pathway: FMN from riboflavin (ATP route)
Step 1 of 1: riboflavin kinase (EC 2.7.1.26); FAD synthase (EC 2.7.7.2). Genes: GL284_12890 (A0A6L6IY42)
  riboflavin + ATP = FMN + ADP + H(+) [RHEA:14357]
  FMN + ATP + H(+) = FAD + diphosphate [RHEA:17237]
